Organism: Winslowiella iniecta. Proteins placed by automatic annotation (unreviewed entries).

Sub-pathway: phenylpyruvate from prephenate
Step 1 of 1: prephenate dehydratase (EC 4.2.1.51); chorismate mutase (EC 5.4.99.5). Genes: pheA (NG42_13920, A0A0L7T1M7)
  prephenate + H(+) = 3-phenylpyruvate + CO2 + H2O [RHEA:21648]
  chorismate = prephenate [RHEA:13897]

Pathway: L-phenylalanine biosynthesis (amino-acid biosynthesis) in Winslowiella iniecta.
